Glycogen biosynthesis in Haliaeetus albicilla

Class: Glycan biosynthesis. Proteins placed by automatic annotation (unreviewed entries).

Member: glycogen(starch) synthase (EC 2.4.1.11). Genes: Gys2 (HALALB_R01648, A0A7K7MX91)
  [(1->4)-alpha-D-glucosyl](n) + UDP-alpha-D-glucose = [(1->4)-alpha-D-glucosyl](n+1) + UDP + H(+) [RHEA:18549]
Member: UTP--glucose-1-phosphate uridylyltransferase (EC 2.7.7.9). Genes: Ugp2 (HALALB_R02606, A0A091PUI2)
  alpha-D-glucose 1-phosphate + UTP + H(+) = UDP-alpha-D-glucose + diphosphate [RHEA:19889]
